# Mycolic acid biosynthesis - Spirosoma montaniterrae
KEGG pathway smon00074
Organism: Spirosoma montaniterrae (Prokaryotes > Bacteria > Bacteroidota > Spirosoma)
Projected from a reference pathway through KEGG orthologs, so not all of it need apply to this organism.
Class: Metabolism > Lipid metabolism

Reactions:
- Malonyl-CoA + Acyl-carrier protein => Malonyl-[acyl-carrier protein]. Malonyl-CoA + Acyl-carrier protein <=> CoA + Malonyl-[acyl-carrier protein] (R01626, EC 2.3.1.39). Catalysed by [acyl-carrier-protein] S-malonyltransferase: AWR27_19295.

Other genes on the map:
- AWR27_19070: acyl carrier protein [K02078]
- AWR27_11870: fatty acid desaturase [K03921; EC 1.14.19.2, 1.14.19.11, 1.14.19.26]
